Organism: Hanseniaspora guilliermondii. Proteins placed by automatic annotation (unreviewed entries).

Sub-pathway: (S)-allantoin from urate
Step 1 of 3: factor independent urate hydroxylase (EC 1.7.3.3). Genes: HGUI_01338 (A0A1L0AYC7)
  urate + O2 + H2O = 5-hydroxyisourate + H2O2 [RHEA:21368]

Pathway: urate degradation (purine metabolism) in Hanseniaspora guilliermondii.
